Molybdopterin biosynthesis in Streptomyces parvus

Class: Cofactor biosynthesis. Proteins placed by automatic annotation (unreviewed entries).

Member: molybdopterin molybdotransferase (EC 2.10.1.1). Genes: FY004_29435 (A0A5D4IH76), FY004_15345 (A0A5D4JG04), FY004_03460 (A0A5D4JL88)
  adenylyl-molybdopterin + molybdate = Mo-molybdopterin + AMP + H(+) [RHEA:35047]
Member: GTP 3',8-cyclase (EC 4.1.99.22). Genes: moaA (FY004_08255, A0A5D4JHZ9), moaA (FY004_03465, A0A5D4JNF1)
  GTP + AH2 + S-adenosyl-L-methionine = (8S)-3',8-cyclo-7,8-dihydroguanosine 5'-triphosphate + 5'-deoxyadenosine + L-methionine + A + H(+) [RHEA:49576]
Member: cyclic pyranopterin monophosphate synthase (EC 4.6.1.17). Genes: moaC (FY004_15340, A0A5D4JJF0)
  (8S)-3',8-cyclo-7,8-dihydroguanosine 5'-triphosphate = cyclic pyranopterin phosphate + diphosphate [RHEA:49580]
Other members. Genes: FY004_15335 (A0A5D4JHR6)
